Tetrahydrofolate interconversion in Streptomyces lydicamycinicus

Class: One-carbon metabolism. Proteins placed by automatic annotation (unreviewed entries).

Member: glycine hydroxymethyltransferase (EC 2.1.2.1). Genes: glyA (TPA0598_01_08860, A0A0N7YKN6), glyA (TPA0598_01_03110, A0A0P4QZV5), glyA (TPA0598_01_07790, A0A0P4R0T2), glyA (TPA0598_07_07690, A0A0P4RBU5)
  (6R)-5,10-methylene-5,6,7,8-tetrahydrofolate + glycine + H2O = (6S)-5,6,7,8-tetrahydrofolate + L-serine [RHEA:15481]
Member: methylenetetrahydrofolate reductase (NADH) (EC 1.5.1.54); methylenetetrahydrofolate reductase [NAD(P)H] (EC 1.5.1.20). Genes: metF (TPA0598_12_00790, A0A0P4RIA1)
  (6S)-5-methyl-5,6,7,8-tetrahydrofolate + NAD(+) = (6R)-5,10-methylene-5,6,7,8-tetrahydrofolate + NADH + H(+) [RHEA:19821]
Member: methylenetetrahydrofolate dehydrogenase (NADP(+)) (EC 1.5.1.5); methenyltetrahydrofolate cyclohydrolase (EC 3.5.4.9). Genes: folD (TPA0598_01_02500, A0A0P4R0P5), folD (TPA0598_03_02600, A0A0P4R4E2)
  (6R)-5,10-methylene-5,6,7,8-tetrahydrofolate + NADP(+) = (6R)-5,10-methenyltetrahydrofolate + NADPH [RHEA:22812]
  (6R)-5,10-methenyltetrahydrofolate + H2O = (6R)-10-formyltetrahydrofolate + H(+) [RHEA:23700]
